419474.10 (emmamglass/ProbioticsAndWomensHealth): Pyruvate metabolism
Organism: Brucella haematophila
16 reactions and 37 genes.
The model file names no subsystems; reactions are grouped by the subsystem or pathway that their identifiers have in BiGG, VMH, KEGG or MetaCyc, so a group may be only a fragment of its pathway.
The model names genes by KEGG entries, such as oan:Oant_0923. These are probably homologs, not this organism's own genes.

- (R)-S-Lactoylglutathione + H2O <-> GSH + D-Lactate + H+ in the cytosol. Glyoxalase Ii (EC 3.1.2.6), encoded by oan:Oant_0923 or och:CES85_1745 or thc:TCCBUS3UF1_15590 or apo:Arcpr_0180 or haxi:HAALTHF_35130n.
- (R)-S-Lactoylglutathione <-> GSH + 2-Oxopropanal in the cytosol. (R)-S-Lactoylglutathione methylglyoxal-lyase (isomerizing) (EC 4.4.1.5), encoded by oan:Oant_0062 or slk:SLUN_01480 or bme:BMEII0415 or och:CES85_1408 or ams:AMIS_34540 or nmk:CHR53_13970 or bme:BMEI0164 or lap:ACP90_11430.
- D-Lactaldehyde + NAD <-> NADH + H+ + 2-Oxopropanal in the cytosol. D-Lactaldehyde Dehydrogenase (EC 1.1.1.21, 1.1.1.78, 1.1.1.79), encoded by oan:Oant_0010.
- 2 Cytochrome c3+ + D-Lactate <-> Pyruvate + 2 H+ + 2 Cytochrome c2+ in the cytosol. (R)-Lactate:ferricytochrome-c 2-oxidoreductase (EC 1.1.2.4), encoded by rle:RL0959 or bmee:DK62_29.
- L-Malate + NAD <-> NADH + CO2 + Pyruvate in the cytosol. 'malic' enzyme (EC 1.1.1.38, 1.1.1.39), encoded by cyi:CBM981_0512.
- Ferricytochrome b1 + H2O + Pyruvate <-> Ferrocytochrome b1 + CO2 + Acetate + 2 H+ in the cytosol. Pyruvate:Ubiquinone Oxidoreductase (EC 1.2.5.1), encoded by ops:A8A54_17575.
- ATP + Acetate -> PPi + Acetyl adenylate in the cytosol. ATP:acetate adenylyltransferase (EC 6.2.1.1), encoded by mrb:Mrub_1301 or bmf:BAB1_1819 or mhd:Marky_1817 or pcon:B0A89_14370 or taq:TO73_1447 or mtai:Mtai_v1c16740 or tpro:Ga0080559_TMP4184 or hyb:Q5W_03760 or oan:Oant_3109.
- CoA + Acetyl adenylate <-> AMP + Acetyl-CoA + H+ in the cytosol. Acetyl Adenylate:Coa Acetyltransferase (EC 6.2.1.1), encoded by mrb:Mrub_1301 or bmf:BAB1_1819 or mhd:Marky_1817 or pcon:B0A89_14370 or taq:TO73_1447 or mtai:Mtai_v1c16740 or tpro:Ga0080559_TMP4184 or hyb:Q5W_03760 or oan:Oant_3109.
- H2O + Acetyl-CoA + Glyoxalate -> CoA + H+ + L-Malate in the cytosol. Malate Synthase (EC 2.3.3.9, 4.1.3.2), encoded by oan:Oant_1269.
- NADP + L-Malate <-> NADPH + CO2 + Pyruvate in the cytosol. Malate Dehydrogenase (Oxaloacetate Decarboxylating) (Nadp+) (EC 1.1.1.40), encoded by oan:Oant_0158 or oan:Oant_2100.
- NTP + Pyruvate <-> NDP + Phosphoenolpyruvate + H+ in the cytosol. NTP:pyruvate O2-phosphotransferase (EC 2.7.1.40), encoded by oan:Oant_1165.
- 2 Cytochrome c3+ + L-Lactate <-> 2 Cytochrome c2+ + Pyruvate + 2 H+ in the cytosol. L-Lactate Dehydrogenase (Ferricytochrome) (EC 1.1.2.3), encoded by oan:Oant_1448 or spiu:SPICUR_03650.
- ATP + Phosphate + Pyruvate -> PPi + AMP + Phosphoenolpyruvate + 2 H+ in the cytosol. Ppdk (EC 2.7.9.1), encoded by oah:DR92_2255.
- FAD + L-Malate <-> Oxaloacetate + FADH2 in the cytosol. (S)-Malate:(acceptor) oxidoreductase (EC 1.1.5.4), encoded by acti:UA75_05545.
- Acetyl-CoA + Propionate <-> Acetate + Propionyl-CoA in the cytosol. Acetyl-CoA:propanoate CoA-transferase (EC 2.8.3.1), encoded by och:CES85_2561.
- H2O + Acetyl-CoA -> CoA + Acetate + H+ in the cytosol. Acetyl-CoA hydrolase (EC 3.1.2.1), encoded by aex:Astex_0115.

Genes: mrb:Mrub_1301, bmf:BAB1_1819, mhd:Marky_1817, pcon:B0A89_14370, taq:TO73_1447, mtai:Mtai_v1c16740, tpro:Ga0080559_TMP4184, hyb:Q5W_03760, oan:Oant_3109, cyi:CBM981_0512, oan:Oant_0923, och:CES85_1745, thc:TCCBUS3UF1_15590, apo:Arcpr_0180, haxi:HAALTHF_35130n, ops:A8A54_17575, oan:Oant_1165, oan:Oant_0158, oan:Oant_2100, oan:Oant_1448, spiu:SPICUR_03650, oan:Oant_0062, slk:SLUN_01480, bme:BMEII0415, och:CES85_1408, ams:AMIS_34540, nmk:CHR53_13970, bme:BMEI0164, lap:ACP90_11430, acti:UA75_05545, rle:RL0959, bmee:DK62_29, oan:Oant_1269, och:CES85_2561, oan:Oant_0010, aex:Astex_0115, oah:DR92_2255